Organism: Lolium perenne
Source: MapMan bin assignment (PLAZA 5.0)

Genes assigned to this bin (2):
- V3.Lp_chr7_0.1G5092
- V3.Lp_chr4_0G18008

MapMan bin: Nutrient uptake > nitrogen assimilation > systemic nitrogen signalling > signalling polypeptide (CEP)
Identifier: 25.1.1.1
Parent bin: Nutrient uptake > nitrogen assimilation > systemic nitrogen signalling
